A KEGG organism pathway
Organism: Dasypus novemcinctus (nine-banded armadillo) (Eukaryotes > Animals > Mammals > other Eutheria)
Genes are placed on KEGG's reference pathway by orthology. The organism may not use every step.

Interactions and regulation (reference wiring, genes placed by orthology):
  Key: -> activation, -| inhibition, => induced expression, =| repressed expression, --- binding, -+- dissociation, ..> indirect effect, -/- lost interaction, ... state change.
  VAMP2 --- STX4
  AVP/101426738 [AVP]/101431339 [AVP] -> AVPR2
  AVPR2 -> 101428152 [GNAS]
  101428152 [GNAS] -> ADCY6/ADCY3/ADCY9
  ADCY6/ADCY3/ADCY9 -> 3',5'-Cyclic AMP
  3',5'-Cyclic AMP -> PRKACB/PRKACA/101413809 [PKA]
  PRKACB/PRKACA/101413809 [PKA] -> ARHGDIB/ARHGDIG; CREB1 group (CREB1, CREB3, CREB3L1, CREB3L3, CREB3L2, CREB3L4, CREB5)
  PRKACB/PRKACA/101413809 [PKA] -> AQP2 (phosphorylation)
  CREB1 group => AQP2

Genes:
  AVPR2 (101431216): arginine vasopressin receptor 2 [K04228]
  101413809: cAMP-dependent protein kinase type 2 [K04345; EC 2.7.11.11]
  PRKACB (101423692): LOW QUALITY PROTEIN: cAMP-dependent protein kinase catalytic subunit beta [K04345; EC 2.7.11.11]
  PRKACA (101445596): uncharacterized protein LOC101445596 [K04345; EC 2.7.11.11]
  101428152: guanine nucleotide-binding protein G(s) subunit alpha [K04632]
  DCTN1 (101438927): dynactin subunit 1 isoform X1 [K04648]
  101426738: arginine vasopressin [K05242]
  101431339: arginine vasopressin [K05242]
  AVP (101436250): arginine vasopressin [K05242]
  CREB1 (101434860): cyclic AMP-responsive element-binding protein 1 [K05870]
  NSF (101416453): vesicle-fusing ATPase [K06027; EC 3.6.4.6]
  RAB5A (101424456): ras-related protein Rab-5A [K07887]
  RAB5B (101415602): ras-related protein Rab-5B [K07888]
  101447878: LOW QUALITY PROTEIN: ras-related protein Rab-5B [K07888]
  RAB5C (101440834): ras-related protein Rab-5C [K07889]
  RAB11A (101437080): ras-related protein Rab-11A [K07904]
  RAB11B (101432817): ras-related protein Rab-11B [K07905]
  ADCY3 (101411573): adenylate cyclase type 3 [K08043; EC 4.6.1.1]
  ADCY6 (101442950): adenylate cyclase type 6 [K08046; EC 4.6.1.1]
  ADCY9 (101442901): adenylate cyclase type 9 [K08049; EC 4.6.1.1]
  CREB5 (101426399): cyclic AMP-responsive element-binding protein 5 isoform X1 [K09047]
  CREB3 (101411890): cyclic AMP-responsive element-binding protein 3 [K09048]
  CREB3L1 (101414637): cyclic AMP-responsive element-binding protein 3-like protein 1 [K09048]
  CREB3L3 (101424631): LOW QUALITY PROTEIN: cyclic AMP-responsive element-binding protein 3-like protein 3 [K09048]
  CREB3L2 (101435604): cyclic AMP-responsive element-binding protein 3-like protein 2 isoform X1 [K09048]
  CREB3L4 (101442310): cyclic AMP-responsive element-binding protein 3-like protein 4 isoform X1 [K09048]
  AQP2 (101413081): aquaporin-2 [K09865]
  AQP4 (101429008): aquaporin-4 isoform X2 [K09866]
  AQP3 (101418328): aquaporin-3 [K09876]
  DYNC1H1 (101440825): cytoplasmic dynein 1 heavy chain 1 [K10413]
  DYNC2H1 (101412418): cytoplasmic dynein 2 heavy chain 1 [K10414]
  DYNC1I1 (101411707): cytoplasmic dynein 1 intermediate chain 1 isoform X1 [K10415]
  DYNC1I2 (101413340): cytoplasmic dynein 1 intermediate chain 2 isoform X2 [K10415]
  DYNC1LI2 (101434730): cytoplasmic dynein 1 light intermediate chain 2 [K10416]
  DYNC1LI1 (101447939): cytoplasmic dynein 1 light intermediate chain 1 isoform X1 [K10416]
  101410913: LOW QUALITY PROTEIN: cytoplasmic dynein 2 light intermediate chain 1-like [K10417]
  DYNC2LI1 (101436601): cytoplasmic dynein 2 light intermediate chain 1 [K10417]
  DYNLL2 (101411332): dynein light chain 2, cytoplasmic [K10418]
  DYNLL1 (101431277): dynein light chain 1, cytoplasmic [K10418]
  DCTN2 (101422320): dynactin subunit 2 isoform X2 [K10424]
  DCTN4 (101412300): dynactin subunit 4 [K10426]
  DCTN5 (101420606): dynactin subunit 5 [K10427]
  DCTN6 (101426842): dynactin subunit 6 [K10428]
  ARHGDIB (101416267): Rho GDP-dissociation inhibitor [K12462]
  ARHGDIG (101425533): Rho GDP-dissociation inhibitor [K12462]
  STX4 (101443385): syntaxin-4 [K13502]
  VAMP2 (101430953): vesicle-associated membrane protein 2 [K13504]

The pathway described above: Vasopressin-regulated water reabsorption - Dasypus novemcinctus (nine-banded armadillo)
KEGG pathway dnm04962
Class: Organismal Systems > Excretory system
